# Glycolysis / Gluconeogenesis - Actinocatenispora thailandica
KEGG pathway atl00010
Organism: Actinocatenispora thailandica (Prokaryotes > Bacteria > Actinomycetota > Actinocatenispora)
The steps and any description are KEGG's general ones. This genome's genes are matched to them by orthology.
Class: Metabolism > Carbohydrate metabolism

Glycolysis is the process of converting glucose into pyruvate and generating small amounts of ATP (energy) and NADH (reducing power). It is a central pathway that produces important precursor metabolites: six-carbon compounds of glucose-6P and fructose-6P and three-carbon compounds of glycerone-P, glyceraldehyde-3P, glycerate-3P, phosphoenolpyruvate, and pyruvate. Acetyl-CoA, another important precursor metabolite, is produced by oxidative decarboxylation of pyruvate. When the enzyme genes of this pathway are examined in completely sequenced genomes, the reaction steps of three-carbon compounds from glycerone-P to pyruvate form a conserved core module, which is found in almost all organisms and which sometimes contains operon structures in bacterial genomes. Gluconeogenesis is a synthesis pathway of glucose from noncarbohydrate precursors. It is essentially a reversal of glycolysis with minor variations of alternative paths.

## Glycolysis (Embden-Meyerhof pathway), glucose => pyruvate (module M00001, complete in this genome)
(1) alpha-D-Glucose => alpha-D-Glucose 6-phosphate. ATP + alpha-D-Glucose <=> ADP + alpha-D-Glucose 6-phosphate (R01786, EC 2.7.1.2). Catalysed by glucokinase: Athai_44430, Athai_41800, Athai_27220, Athai_02610. Alternatively: Polyphosphate + alpha-D-Glucose <=> Polyphosphate + alpha-D-Glucose 6-phosphate (R02189, EC 2.7.1.63). Catalysed by polyphosphate glucokinase: Athai_27120.
(2) alpha-D-Glucose 6-phosphate <=> D-Fructose 6-phosphate (R13199, EC 5.3.1.9). Catalysed by glucose-6-phosphate isomerase: pgi (Athai_41000); glucose/mannose-6-phosphate isomerase: Athai_49430.
(3) D-Fructose 6-phosphate => D-Fructose 1,6-bisphosphate. ATP + D-Fructose 6-phosphate <=> ADP + D-Fructose 1,6-bisphosphate (R00756, EC 2.7.1.11). Catalysed by ATP-dependent phosphofructokinase / diphosphate-dependent phosphofructokinase: pfkA1 (Athai_41500), pfkA3 (Athai_61990).
(4) D-Fructose 1,6-bisphosphate <=> Glycerone phosphate + D-Glyceraldehyde 3-phosphate (R01068, EC 4.1.2.13). Catalysed by fructose-bisphosphate aldolase, class II: fba (Athai_65890), Athai_02580; fructose-bisphosphate aldolase, class I: Athai_09160.
(5) Glycerone phosphate <=> D-Glyceraldehyde 3-phosphate. D-Glyceraldehyde 3-phosphate <=> Glycerone phosphate (R01015, EC 5.3.1.1). Catalysed by triosephosphate isomerase (TIM): tpiA (Athai_25740).
(6) D-Glyceraldehyde 3-phosphate <=> 3-Phospho-D-glyceroyl phosphate. D-Glyceraldehyde 3-phosphate + Orthophosphate + NAD+ <=> 3-Phospho-D-glyceroyl phosphate + NADH + H+ (R01061, EC 1.2.1.12). Catalysed by glyceraldehyde 3-phosphate dehydrogenase (phosphorylating): gapA (Athai_25720).
(7) 3-Phospho-D-glyceroyl phosphate <=> 3-Phospho-D-glycerate. ATP + 3-Phospho-D-glycerate <=> ADP + 3-Phospho-D-glyceroyl phosphate (R01512, EC 2.7.2.3). Catalysed by phosphoglycerate kinase: pgk (Athai_25730).
(8) 3-Phospho-D-glycerate <=> 2-Phospho-D-glycerate. 2-Phospho-D-glycerate <=> 3-Phospho-D-glycerate (R01518, EC 5.4.2.11). Catalysed by 2,3-bisphosphoglycerate-dependent phosphoglycerate mutase: gpmA (Athai_56490); 2,3-bisphosphoglycerate-dependent phosphoglycerate mutase: Athai_38700, Athai_65290, Athai_65900.
(9) 2-Phospho-D-glycerate <=> Phosphoenolpyruvate. 2-Phospho-D-glycerate <=> Phosphoenolpyruvate + H2O (R00658, EC 4.2.1.11). Catalysed by enolase 1/2/3: eno1 (Athai_05090).
(10) Phosphoenolpyruvate => Pyruvate. ATP + Pyruvate <=> ADP + Phosphoenolpyruvate (R00200, EC 2.7.1.40). Catalysed by pyruvate kinase: pyk (Athai_25200).

## Pyruvate oxidation, pyruvate => acetyl-CoA (module M00307, complete in this genome)
(1) Pyruvate + Thiamin diphosphate => 2-(alpha-Hydroxyethyl)thiamine diphosphate. Pyruvate + Thiamin diphosphate <=> 2-(alpha-Hydroxyethyl)thiamine diphosphate + CO2 (R00014, EC 1.2.4.1). Catalysed by pyruvate dehydrogenase E1 component subunit alpha: pdhA_1 (Athai_09110), pdhA_2 (Athai_10310); pyruvate dehydrogenase E1 component subunit beta: acoB (Athai_09120), Athai_10320; pyruvate dehydrogenase E1 component: aceE (Athai_20190).
(2) 2-(alpha-Hydroxyethyl)thiamine diphosphate + Enzyme N6-(lipoyl)lysine <=> [Dihydrolipoyllysine-residue acetyltransferase] S-acetyldihydrolipoyllysine + Thiamin diphosphate (R03270, EC 1.2.4.1). Catalysed by pyruvate dehydrogenase E1 component subunit alpha: pdhA_1, pdhA_2; pyruvate dehydrogenase E1 component subunit beta: acoB, Athai_10320; pyruvate dehydrogenase E1 component: aceE.
(3) [Dihydrolipoyllysine-residue acetyltransferase] S-acetyldihydrolipoyllysine <=> Acetyl-CoA + Enzyme N6-(dihydrolipoyl)lysine. Acetyl-CoA + Enzyme N6-(dihydrolipoyl)lysine <=> CoA + [Dihydrolipoyllysine-residue acetyltransferase] S-acetyldihydrolipoyllysine (R02569, EC 2.3.1.12). Catalysed by pyruvate dehydrogenase E2 component (dihydrolipoyllysine-residue acetyltransferase): Athai_37470, Athai_09130, Athai_10330.
  Alternative to steps 1-3: Pyruvate => Acetyl-CoA. Pyruvate + CoA + NAD+ <=> Acetyl-CoA + CO2 + NADH + H+ (R00209, EC 1.2.1.104). Catalysed by pyruvate dehydrogenase E1 component subunit alpha: pdhA_1, pdhA_2; pyruvate dehydrogenase E1 component subunit beta: acoB, Athai_10320; pyruvate dehydrogenase E1 component: aceE; dihydrolipoyl dehydrogenase: pdhD_2 (Athai_37460), pdhD_3 (Athai_57390); pyruvate dehydrogenase E2 component (dihydrolipoyllysine-residue acetyltransferase): Athai_37470, Athai_09130, Athai_10330. Alternatively: 2 Reduced ferredoxin + Acetyl-CoA + CO2 + 2 H+ <=> 2 Oxidized ferredoxin + Pyruvate + CoA (R01196, EC 1.2.7.11). Catalysed by 2-oxoglutarate/2-oxoacid ferredoxin oxidoreductase subunit alpha: Athai_54740; 2-oxoglutarate/2-oxoacid ferredoxin oxidoreductase subunit beta: Athai_54750.
(4) Enzyme N6-(dihydrolipoyl)lysine <=> Enzyme N6-(lipoyl)lysine. Enzyme N6-(dihydrolipoyl)lysine + NAD+ <=> Enzyme N6-(lipoyl)lysine + NADH + H+ (R07618, EC 1.8.1.4). Catalysed by dihydrolipoyl dehydrogenase: pdhD_2, pdhD_3.

## Further reactions
  D-Fructose 1,6-bisphosphate => D-Fructose 6-phosphate. D-Fructose 1,6-bisphosphate + H2O <=> D-Fructose 6-phosphate + Orthophosphate (R00762, EC 3.1.3.11). Catalysed by fructose-1,6-bisphosphatase II: glpX (Athai_05720).
  alpha-D-Glucose <=> beta-D-Glucose (R01602, EC 5.1.3.3). Catalysed by aldose 1-epimerase: galM (Athai_03650).
  beta-D-Glucose => beta-D-Glucose 6-phosphate. ATP + beta-D-Glucose <=> ADP + beta-D-Glucose 6-phosphate (R01600, EC 2.7.1.2). Catalysed by glucokinase: Athai_44430, Athai_41800, Athai_27220, Athai_02610.
  beta-D-Glucose => beta-D-Glucose 6-phosphate. Polyphosphate + beta-D-Glucose <=> Polyphosphate + beta-D-Glucose 6-phosphate (R02187, EC 2.7.1.63). Catalysed by polyphosphate glucokinase: Athai_27120.
  alpha-D-Glucose 6-phosphate <=> beta-D-Glucose 6-phosphate (R02739, EC 5.3.1.9). Catalysed by glucose-6-phosphate isomerase: pgi; glucose/mannose-6-phosphate isomerase: Athai_49430.
  alpha-D-Glucose 6-phosphate <=> beta-D-Fructose 6-phosphate (R02740, EC 5.3.1.9). Catalysed by glucose-6-phosphate isomerase: pgi; glucose/mannose-6-phosphate isomerase: Athai_49430.
  D-Fructose 6-phosphate <=> D-Fructose 1,6-bisphosphate. Diphosphate + D-Fructose 6-phosphate <=> Orthophosphate + D-Fructose 1,6-bisphosphate (R00764, EC 2.7.1.90). Catalysed by ATP-dependent phosphofructokinase / diphosphate-dependent phosphofructokinase: pfkA1, pfkA3.
  Pyruvate <=> Phosphoenolpyruvate. ATP + Pyruvate + Orthophosphate <=> AMP + Phosphoenolpyruvate + Diphosphate (R00206, EC 2.7.9.1). Catalysed by pyruvate, orthophosphate dikinase: Athai_40210.
  Acetate => Acetyl-CoA. ATP + Acetate + CoA <=> AMP + Diphosphate + Acetyl-CoA (R00235, EC 6.2.1.1). Catalysed by acetyl-CoA synthetase: acs_2 (Athai_36110), Athai_01960, Athai_09100.
  Acetaldehyde <=> Acetate. Acetaldehyde + NAD+ + H2O <=> Acetate + NADH + H+ (R00710, EC 1.2.1.3). Catalysed by aldehyde dehydrogenase (NAD+): Athai_06250.
  Ethanol <=> Acetaldehyde. Ethanol + NADP+ <=> Acetaldehyde + NADPH + H+ (R00746, EC 1.1.1.2). Catalysed by alcohol dehydrogenase (NADP+): Athai_45110, Athai_67030.
  Ethanol <=> Acetaldehyde. Ethanol + NAD+ <=> Acetaldehyde + NADH + H+ (R00754, EC 1.1.1.1). Catalysed by alcohol dehydrogenase, propanol-preferring: adh_1 (Athai_29480).
  Salicin 6-phosphate => beta-D-Glucose 6-phosphate. Salicin 6-phosphate + H2O <=> Salicyl alcohol + beta-D-Glucose 6-phosphate (R05134, EC 3.2.1.86). Catalysed by 6-phospho-beta-glucosidase: celF (Athai_10030).
  Arbutin 6-phosphate => beta-D-Glucose 6-phosphate. Arbutin 6-phosphate + H2O <=> Hydroquinone + beta-D-Glucose 6-phosphate (R05133, EC 3.2.1.86). Catalysed by 6-phospho-beta-glucosidase: celF.
  Ethanol <=> Acetaldehyde. Ethanol + 2 Ferricytochrome c <=> 2 Ferrocytochrome c + Acetaldehyde + 2 H+ (R05198, EC 1.1.2.8). Catalysed by alcohol dehydrogenase (cytochrome c): Athai_07040.

## Modules complete in this genome
  Glycolysis, core module involving three-carbon compounds (M00002)
  Glycolysis (Embden-Meyerhof pathway), glucose => pyruvate (M00001)
  Pyruvate oxidation, pyruvate => acetyl-CoA (M00307)
